A KEGG organism pathway
Organism: Komagataeibacter saccharivorans (Prokaryotes > Bacteria > Alphaproteobacteria > Komagataeibacter)
Derived from the reference map by orthology, which does not show that the pathway is active here.

Reaction sequence 1:
Step 1: Pyruvate => (S)-2-Acetolactate. (S)-2-Acetolactate + CO2 <=> 2 Pyruvate (R00226, EC 2.2.1.6). Catalysed by acetolactate synthase I/II/III large subunit: ilvI (CD178_01208), budB (CD178_01416); acetolactate synthase I/III small subunit: ilvH (CD178_01209).
Step 2: (S)-2-Acetolactate <=> 3-Hydroxy-3-methyl-2-oxobutanoic acid (R05071, EC 1.1.1.86). Catalysed by ketol-acid reductoisomerase: ilvC (CD178_01210).
Step 3: 3-Hydroxy-3-methyl-2-oxobutanoic acid <=> (R)-2,3-Dihydroxy-3-methylbutanoate. (R)-2,3-Dihydroxy-3-methylbutanoate + NADP+ <=> 3-Hydroxy-3-methyl-2-oxobutanoic acid + NADPH + H+ (R04440, EC 1.1.1.86). Catalysed by ketol-acid reductoisomerase: ilvC.
- Alternative to steps 2-3: (S)-2-Acetolactate => (R)-2,3-Dihydroxy-3-methylbutanoate. (R)-2,3-Dihydroxy-3-methylbutanoate + NADP+ <=> (S)-2-Acetolactate + NADPH + H+ (R04439, EC 1.1.1.86). Catalysed by ketol-acid reductoisomerase: ilvC.
Step 4: (R)-2,3-Dihydroxy-3-methylbutanoate => 3-Methyl-2-oxobutanoic acid. (R)-2,3-Dihydroxy-3-methylbutanoate <=> 3-Methyl-2-oxobutanoic acid + H2O (R04441, EC 4.2.1.9). Catalysed by dihydroxy-acid dehydratase: ilvD (CD178_00788).
Step 5: 3-Methyl-2-oxobutanoic acid => L-Valine. L-Valine + 2-Oxoglutarate <=> 3-Methyl-2-oxobutanoic acid + L-Glutamate (R01214, EC 2.6.1.42). Catalysed by branched-chain amino acid aminotransferase: ilvE (CD178_00937), dat_1 (CD178_01132).
Step 6: New starting compound: 2-Oxobutanoate => (S)-2-Aceto-2-hydroxybutanoate. Pyruvate + 2-Oxobutanoate <=> (S)-2-Aceto-2-hydroxybutanoate + CO2 (R08648, EC 2.2.1.6). Catalysed by acetolactate synthase I/II/III large subunit: ilvI, budB; acetolactate synthase I/III small subunit: ilvH.
Step 7: (S)-2-Aceto-2-hydroxybutanoate <=> (R)-3-Hydroxy-3-methyl-2-oxopentanoate (R05069, EC 1.1.1.86). Catalysed by ketol-acid reductoisomerase: ilvC.
Step 8: (R)-3-Hydroxy-3-methyl-2-oxopentanoate <=> (R)-2,3-Dihydroxy-3-methylpentanoate. (R)-2,3-Dihydroxy-3-methylpentanoate + NADP+ <=> (R)-3-Hydroxy-3-methyl-2-oxopentanoate + NADPH + H+ (R05068, EC 1.1.1.86). Catalysed by ketol-acid reductoisomerase: ilvC.
Step 9: (R)-2,3-Dihydroxy-3-methylpentanoate => (S)-3-Methyl-2-oxopentanoic acid. (R)-2,3-Dihydroxy-3-methylpentanoate <=> (S)-3-Methyl-2-oxopentanoic acid + H2O (R05070, EC 4.2.1.9). Catalysed by dihydroxy-acid dehydratase: ilvD.
Step 10: (S)-3-Methyl-2-oxopentanoic acid => L-Isoleucine. L-Isoleucine + 2-Oxoglutarate <=> (S)-3-Methyl-2-oxopentanoic acid + L-Glutamate (R02199, EC 2.6.1.42). Catalysed by branched-chain amino acid aminotransferase: ilvE, dat_1.

Reaction sequence 2:
Step 1: 3-Methyl-2-oxobutanoic acid + Acetyl-CoA => alpha-Isopropylmalate. alpha-Isopropylmalate + CoA <=> Acetyl-CoA + 3-Methyl-2-oxobutanoic acid + H2O (R01213, EC 2.3.3.13). Catalysed by 2-isopropylmalate synthase: leuA (CD178_00653).
Step 2: alpha-Isopropylmalate <=> (2R,3S)-3-Isopropylmalate. alpha-Isopropylmalate <=> 2-Isopropylmaleate + H2O (R03968, EC 4.2.1.33). Catalysed by 3-isopropylmalate/(R)-2-methylmalate dehydratase large subunit: leuC (CD178_01971); 3-isopropylmalate/(R)-2-methylmalate dehydratase small subunit: leuD (CD178_01972). Then: (2R,3S)-3-Isopropylmalate <=> 2-Isopropylmaleate + H2O (R04001, EC 4.2.1.33). Catalysed by 3-isopropylmalate/(R)-2-methylmalate dehydratase large subunit: leuC; 3-isopropylmalate/(R)-2-methylmalate dehydratase small subunit: leuD.
Step 3: (2R,3S)-3-Isopropylmalate => 4-Methyl-2-oxopentanoate. (2R,3S)-3-Isopropylmalate + NAD+ <=> (2S)-2-Isopropyl-3-oxosuccinate + NADH + H+ (R04426, EC 1.1.1.85). Catalysed by 3-isopropylmalate dehydrogenase: leuB (CD178_01973). Then: 4-Methyl-2-oxopentanoate + CO2 <=> (2S)-2-Isopropyl-3-oxosuccinate (R01652). Non-enzymatic.

Reaction sequence 3 (genes listed for only part of it):
Step 1: Pyruvate => (R)-2-Methylmalate. Reaction R07399. No gene is listed for this step.
Step 2: (R)-2-Methylmalate => 2-Methylmaleate. (R)-2-Methylmalate <=> 2-Methylmaleate + H2O (R03896, EC 4.2.1.35). Catalysed by 3-isopropylmalate/(R)-2-methylmalate dehydratase large subunit: leuC; 3-isopropylmalate/(R)-2-methylmalate dehydratase small subunit: leuD.
Step 3: 2-Methylmaleate => D-erythro-3-Methylmalate. 2-Methylmaleate + H2O <=> D-erythro-3-Methylmalate (R03898, EC 4.2.1.35). Catalysed by 3-isopropylmalate/(R)-2-methylmalate dehydratase large subunit: leuC; 3-isopropylmalate/(R)-2-methylmalate dehydratase small subunit: leuD.
Step 4: D-erythro-3-Methylmalate => 2-Oxobutanoate. 2-Oxobutanoate + CO2 + NADH + H+ <=> D-erythro-3-Methylmalate + NAD+ (R00994, EC 1.1.1.85). Catalysed by 3-isopropylmalate dehydrogenase: leuB.

Further reactions:
- L-Threonine => 2-Oxobutanoate. L-Threonine <=> 2-Oxobutanoate + Ammonia (R00996, EC 4.3.1.19). Catalysed by threonine dehydratase: tdcB (CD178_01887).
- L-Leucine <=> 4-Methyl-2-oxopentanoate. L-Leucine + 2-Oxoglutarate <=> 4-Methyl-2-oxopentanoate + L-Glutamate (R01090, EC 2.6.1.42). Catalysed by branched-chain amino acid aminotransferase: ilvE, dat_1.

This pathway is Valine, leucine and isoleucine biosynthesis - Komagataeibacter saccharivorans.
KEGG pathway ksc00290
Class: Metabolism > Amino acid metabolism

Modules complete in this genome:
- Valine/isoleucine biosynthesis, pyruvate => valine / 2-oxobutanoate => isoleucine (M00019)
- Isoleucine biosynthesis, threonine => 2-oxobutanoate => isoleucine (M00570)
- Leucine biosynthesis, 2-oxoisovalerate => 2-oxoisocaproate (M00432)
